GPR12: predicted functional interactions
Reactome functional interaction network. Organism: Homo sapiens.

GPR12 has a predicted functional interaction (classifier score) with GPR50 (0.92).